superpathway of phylloquinol biosynthesis

Organism: Quercus suber
Source: CorkoakCyc enzyme list, placed on PMN pathways by enzyme name (computationally predicted pathway/genome database)

Reaction steps:
[geranylgeranyl diphosphate biosynthesis]
1. (2E,6E)-farnesyl diphosphate + 3-methylbut-3-en-1-yl diphosphate => geranylgeranyl diphosphate + diphosphate (EC 2.5.1.29; FARNESYLTRANSTRANSFERASE-RXN)
   enzyme: geranylgeranyl diphosphate synthase, encoded by LOC111989322, LOC112003012, LOC111989956, LOC111991235, LOC111992926, LOC111992929, LOC111993181, LOC111993665, LOC111993843, LOC112007820, LOC111994014, LOC112007913, LOC111994235, LOC112024990, LOC112009450, LOC112030546, LOC111999777, LOC112014083, LOC112000325, LOC112014494, LOC112000562, LOC112000778, LOC112040428, LOC111989062
[phytyl diphosphate biosynthesis]
2. geranylgeranyl diphosphate + NADPH + H+ => dihydrogeranylgeranyl diphosphate + NADP+ (EC 1.3.1; RXN-7658)
   enzyme: geranylgeranyl diphosphate reductase, encoded by LOC111998707
3. dihydrogeranylgeranyl diphosphate + NADPH + H+ => tetrahydrogeranylgeranyl diphosphate + NADP+ (EC 1.3.1; RXN-7659)
   enzyme: dihydrogeranylgeranyl diphosphate reductase, encoded by LOC111998707
4. tetrahydrogeranylgeranyl diphosphate + NADPH + H+ => phytyl diphosphate + NADP+ (EC 1.3.1; RXN-7660)
   enzyme: tetrahydrogeranylgeranyl diphosphate reductase, encoded by LOC111998707
[2-carboxy-1,4-naphthoquinol biosynthesis]
5. chorismate => isochorismate (EC 5.4.4.2; ISOCHORSYN-RXN)
   enzyme: isochorismate synthase, encoded by LOC112013073, LOC111987571
6. H+ + isochorismate + 2-oxoglutarate => (1R,2S,5S,6S)-2-succinyl-5-enolpyruvyl-6-hydroxycyclohex-3-ene-1-carboxylate + CO2 (EC 2.2.1.9; 2.5.1.64-RXN)
   enzyme: 2-succinyl-5-enolpyruvyl-6-hydroxy-3-cyclohexene-1-carboxylate synthase, encoded by LOC112030165
7. (1R,2S,5S,6S)-2-succinyl-5-enolpyruvyl-6-hydroxycyclohex-3-ene-1-carboxylate => (1R,6R)-6-hydroxy-2-succinylcyclohexa-2,4-diene-1-carboxylate + pyruvate (EC 4.2.99.20; RXN-9310)
   enzyme: (1R,6R)-2-succinyl-6-hydroxy-2,4-cyclohexadiene-1-carboxylate synthase, encoded by LOC112030165
8. (1R,6R)-6-hydroxy-2-succinylcyclohexa-2,4-diene-1-carboxylate => 2-succinylbenzoate + H2O (EC 4.2.1.113; O-SUCCINYLBENZOATE-COA-SYN-RXN)
   enzyme: o-succinylbenzoate synthase, encoded by LOC112030165
9. 2-succinylbenzoate + coenzyme A + ATP => 4-(2'-carboxyphenyl)-4-oxobutyryl-CoA + AMP + diphosphate (EC 6.2.1.26; O-SUCCINYLBENZOATE-COA-LIG-RXN)
   no enzyme is linked to this step in the database
10. H+ + 4-(2'-carboxyphenyl)-4-oxobutyryl-CoA => 1,4-dihydroxy-2-naphthoyl-CoA + H2O (EC 4.1.3.36; NAPHTHOATE-SYN-RXN)
   enzyme: 1,4-dihydroxy-2-naphthoyl-CoA synthase, encoded by LOC112010428
11. 1,4-dihydroxy-2-naphthoyl-CoA + H2O => H+ + 1,4-dihydroxy-2-naphthoate + coenzyme A (EC 3.1.2.28; RXN-9311)
   enzyme: 1,4-dihydroxy-2-naphthoyl-CoA hydrolase, encoded by LOC111991609, LOC111991621, LOC112020284, LOC112020365, LOC112030165, LOC112032796, LOC112033702
[phylloquinol biosynthesis]
12. 1,4-dihydroxy-2-naphthoate + an oxidized electron carrier => 2-carboxy-1,4-naphthoquinone + a reduced two electron carrier (RXN-17066)
   no enzyme is linked to this step in the database
13. 2-carboxy-1,4-naphthoquinone + phytyl diphosphate + H+ => demethylphylloquinone + diphosphate + CO2 (EC 2.5.1.130; RXN-7568)
   enzyme: 1,4-dihydroxy-2-naphthoate phytyltransferase, encoded by LOC112029288, LOC112011591
14. demethylphylloquinone + NADPH + H+ => demethylphylloquinol + NADP+ (EC 1.6.5.12; RXN-17007)
   enzyme: demethylphylloquinone dehydrogenase, encoded by LOC112017928, LOC112019031, LOC112028767
15. S-adenosyl-L-methionine + demethylphylloquinol => phylloquinol + S-adenosyl-L-homocysteine + H+ (EC 2.1.1.329; RXN-7569)
   enzyme: demethylphylloquinol methyltransferase, encoded by LOC112004973, LOC112023562, LOC112030707, LOC112010981, LOC112032331

Genes (45): LOC111989322, LOC112003012, LOC111989956, LOC111991235, LOC111992926, LOC111992929, LOC111993181, LOC111993665, LOC111993843, LOC112007820, LOC111994014, LOC112007913, LOC111994235, LOC112024990, LOC112009450, LOC112030546, LOC111999777, LOC112014083, LOC112000325, LOC112014494, LOC112000562, LOC112000778, LOC112040428, LOC111989062, LOC111998707, LOC112013073, LOC111987571, LOC112030165, LOC112010428, LOC111991609, LOC111991621, LOC112020284, LOC112020365, LOC112032796, LOC112033702, LOC112029288, LOC112011591, LOC112017928, LOC112019031, LOC112028767, LOC112004973, LOC112023562, LOC112030707, LOC112010981, LOC112032331

Identifier: PWY-5863
Synonyms: superpathway of phylloquinone biosynthesis
Pathway class: Phylloquinol Biosynthesis
Sub-pathways: geranylgeranyl diphosphate biosynthesis; phytyl diphosphate biosynthesis; 2-carboxy-1,4-naphthoquinol biosynthesis; phylloquinol biosynthesis
Linked pathways: (2E,6E)-farnesyl diphosphate -> trans, trans-farnesyl diphosphate biosynthesis; chorismate -> chorismate biosynthesis I

Summary (from the reference record of this pathway):
General Background: Phylloquinone (vitamin K1, 2-methyl-3-phytyl-1,4-naphthoquinone) acts as the electron transfer cofactor A1 of photosystem I (PS I) in higher plants and cyanobacteria. In non-photosynthetic microbes the very similar compound a menaquinone plays an essential role in several anaerobic electron transport systems [PMID 8626063]. The chemical structure of menaquinone (vitamin K2) exhibits a partly unsaturated side chain consisting most often 7 prenyl units, whereas phylloquinone consists of a mostly saturated phytyl side chain of 4 units [PMID 15686525]. The biosynthesis of phylloquinone was studied in detail in the cyanobacterium Synechocystis sp. PCC 6803 and the genes encoding enzymes of this pathway were identified by comparison with genes encoding enzymes of the menaquinone biosynthetic pathway in Escherichia coli (see menaquinol-8 biosynthesis) [PMID 8626063]. With the isolation and functional confirmation of the homolog genes in Synechocystis encoding for MONOMER-13822, MONOMER-13896 [PMID 10722690], demethylphylloquinol methyltransferase [PMID 11772039], MONOMER-13897 and O-succinylbenzoate synthase, most of the enzymatic steps of the phylloquinone bisoynthesis have been determined and proven to be highly identical with those in the menaquinone biosynthesis. The biosynthesis of certain components of the multienzyme complex PS I (such as phylloquinone) in cyanobacteria and plants have been found to follow analogous routes, including corresponding enzymatic activities, reflecting the phylogenetic origin of PS I in photosynthetic microbes. About this Pathway: The enzymatic steps involved in the biosynthesis of phylloquinone in cyanobacteria and plants are almost identical to the biosynthetic route leading to the microbial complement menaquinone. The discernible step between phylloquinone and menaquinone biosynthesis is the prenylation of 1,4-dihydroxy-2-naphthoate (DHNA). The DHNA phytyltransferase catalyzes the attachment of a C-20 phytyl side chain leading to demethylphylloquinone [PMID 15686525], whereas microbial DHNA prenyltransferases attache a multiprenyl side chain, forming demethylmenaquinones. The length of the side chain varies among different species. It has been found that phylloquinone is not absolutely required for efficient electron transfer in PS I [PMID 10722690]. At least in Synechocystis sp. PCC 6803, benzoquinones such as plastoquinone-9, which usually act as secondary electron acceptors in PS II [PMID 11470786, 15681848], can efficiently replace phylloquinone in the A1-site of PS I as a one-electron cofactor. However, as shown in both Arabidopsis and Synechocystis sp. PCC 6803 mutants, the deficiency of phylloquinone causes distortions in the thylakoid structure of chloroplasts, decreases the content of PS I, and affects the functionality of PS II [PMID 15686525].
